Organism: Rippkaea orientalis PCC 8801, genome GCF_000021805.1 (Cyanobacteriota); 5 of 8 orthologous groups of one pathway present.

- PdxB, 4-phosphoerythronate dehydrogenase (COG1052; EC 1.1.1.290): PCC8801_RS10985 (WP_012595544.1, 336 aa), PCC8801_RS14890 (WP_012596293.1, 322 aa)
  4-phospho-D-erythronate + NAD(+) = (R)-3-hydroxy-2-oxo-4-phosphooxybutanoate + NADH + H(+)
- dxs, Deoxyxylulose-5-phosphate synthase (COG1154; EC 2.2.1.7): PCC8801_RS02330 (WP_012593844.1, 636 aa)
  D-glyceraldehyde 3-phosphate + pyruvate + H(+) = 1-deoxy-D-xylulose 5-phosphate + CO2
- pdxA, 4-hydroxy-L-threonine phosphate dehydrogenase PdxA (COG1995; EC 1.1.1.262): PCC8801_RS17405 (WP_012596796.1, 351 aa)
  4-(phosphooxy)-L-threonine + NAD(+) = 3-amino-2-oxopropyl phosphate + CO2 + NADH
- pdxJ, Pyridoxine 5'-phosphate synthase PdxJ (COG0854; EC 2.6.99.2): PCC8801_RS19605 (WP_041229689.1, 240 aa)
  3-amino-2-oxopropyl phosphate + 1-deoxy-D-xylulose 5-phosphate = pyridoxine 5'-phosphate + phosphate + 2 H2O + H(+)
- pdxH, Pyridoxine/pyridoxamine 5'-phosphate oxidase (COG0259; EC 1.4.3.5): PCC8801_RS04565 (WP_012594282.1, 212 aa)
  (1) pyridoxamine 5'-phosphate + O2 + H2O = pyridoxal 5'-phosphate + H2O2 + NH4(+). (2) pyridoxine 5'-phosphate + O2 = pyridoxal 5'-phosphate + H2O2
Not found in this genome: pdxK (COG2240), SNZ1 (COG0214), SNZ2 (COG0311)

Pathway or system: Pyridoxal phosphate biosynthesis.
